Pyruvate fermentation to lactate in Spermophilus dauricus

Class: Fermentation. Proteins placed by automatic annotation (unreviewed entries).

Sub-pathway: (S)-lactate from pyruvate
Step 1 of 1: L-lactate dehydrogenase (EC 1.1.1.27). Genes: ENSSDAG00000001298.1 (A0A8C9NZ62), ENSSDAG00000004863.1 (A0A8C9P8Q9), ENSSDAG00000006760.1 (A0A8C9PFA4), ENSSDAG00000011729.1 (A0A8C9PMS8), ENSSDAG00000011797.1 (A0A8C9PWK2)
  (S)-lactate + NAD(+) = pyruvate + NADH + H(+) [RHEA:23444]
